Acetyl-CoA biosynthesis in Anaerobiospirillum thomasii

Class: Metabolic intermediate biosynthesis. Proteins placed by automatic annotation (unreviewed entries).

Sub-pathway: acetyl-CoA from acetate
Step 1 of 2: acetate kinase (EC 2.7.2.1). Genes: ackA (NCTC13093_00982, A0A2X0V527)
  acetate + ATP = acetyl phosphate + ADP [RHEA:11352]

Not placed at a step:
Other members. Genes: pta (NCTC13093_01441, A0A2X0WHX7)
